Proline biosynthesis in Salinicola tamaricis F01

Genome GCF_003006155.1 (Gammaproteobacteria); 3 of 4 orthologous groups present.

- ProB, Glutamate 5-kinase (COG0263; EC 2.7.2.11): CN538_RS05205 (WP_106418783.1, 378 aa)
- ProC, Pyrroline-5-carboxylate reductase (COG0345; EC 1.5.1.2): CN538_RS05635 (WP_106418816.1, 279 aa)
- OCDMu, Ornithine cyclodeaminase (COG2423; EC 4.3.1.12): CN538_RS08660 (WP_106419177.1, 307 aa), CN538_RS21770 (WP_242495511.1, 94 aa), CN538_RS21775 (WP_242495512.1, 179 aa)
Not found in this genome: ProA (COG0014)
